Phosphatidylglycerol biosynthesis in Darwinula stevensoni

Class: Phospholipid metabolism. Proteins placed by automatic annotation (unreviewed entries).

Sub-pathway: phosphatidylglycerol from CDP-diacylglycerol
Step 1 of 2: CDP-diacylglycerol--glycerol-3-phosphate 1-phosphatidyltransferase (EC 2.7.8.5). Genes: DSTB1V02_LOCUS7340 (A0A7R9A7P4)
  a CDP-1,2-diacyl-sn-glycerol + sn-glycerol 3-phosphate = a 1,2-diacyl-sn-glycero-3-phospho-(1'-sn-glycero-3'-phosphate) + CMP + H(+) [RHEA:12593]
